A KEGG organism pathway
Organism: Tsukamurella tyrosinosolvens (Prokaryotes > Bacteria > Actinomycetota > Tsukamurella)
Projected from a reference pathway through KEGG orthologs, so not all of it need apply to this organism.

[Reaction sequence 1]
Step 1: UDP => dUDP. dUDP + Thioredoxin disulfide + H2O <=> Thioredoxin + UDP (R02018, EC 1.17.4.1). Catalysed by ribonucleoside-diphosphate reductase alpha chain: ASU32_16935; ribonucleoside-diphosphate reductase beta chain: ASU32_16660.
Step 2: dUDP <=> dUTP. ATP + dUDP <=> ADP + dUTP (R02331, EC 2.7.4.6). Catalysed by nucleoside-diphosphate kinase: ASU32_08315.
Step 3: dUTP => dUMP. dUTP + H2O <=> dUMP + Diphosphate (R02100, EC 3.6.1.23). Catalysed by dUTP diphosphatase: ASU32_10115.
Step 4: dUMP => dTMP. dUMP + 5,10-Methylenetetrahydrofolate <=> Dihydrofolate + dTMP (R02101, EC 2.1.1.45). Catalysed by thymidylate synthase: ASU32_09540.
Step 5: dTMP => dTDP. ATP + dTMP <=> ADP + dTDP (R02094, EC 2.7.4.9). Catalysed by dTMP kinase: ASU32_17705.
Step 6: dTDP <=> dTTP. ATP + dTDP <=> ADP + dTTP (R02093, EC 2.7.4.6). Catalysed by nucleoside-diphosphate kinase: ASU32_08315.

[Reaction sequence 2]
Step 1: UMP <=> UDP. ATP + UMP <=> ADP + UDP (R00158, EC 2.7.4.22). Catalysed by uridylate kinase: ASU32_09060.
Step 2: UDP <=> UTP. ATP + UDP <=> ADP + UTP (R00156, EC 2.7.4.6). Catalysed by nucleoside-diphosphate kinase: ASU32_08315.
Step 3: UTP => CTP. ATP + UTP + Ammonia <=> ADP + Orthophosphate + CTP (R00571, EC 6.3.4.2). Catalysed by CTP synthase: ASU32_12845. Alternatively: ATP + UTP + L-Glutamine + H2O <=> ADP + Orthophosphate + CTP + L-Glutamate (R00573, EC 6.3.4.2). Catalysed by CTP synthase: ASU32_12845.
Step 4: CTP <=> CDP. ATP + CDP <=> ADP + CTP (R00570, EC 2.7.4.6). Catalysed by nucleoside-diphosphate kinase: ASU32_08315.

[Reaction sequence 3]
Step 1: ADP => dADP. dADP + Thioredoxin disulfide + H2O <=> Thioredoxin + ADP (R02017, EC 1.17.4.1). Catalysed by ribonucleoside-diphosphate reductase alpha chain: ASU32_16935; ribonucleoside-diphosphate reductase beta chain: ASU32_16660.
Step 2: dADP => dATP. ATP + dADP <=> ADP + dATP (R01137, EC 2.7.4.6). Catalysed by nucleoside-diphosphate kinase: ASU32_08315.
Step 3: New starting compound: GDP => dGDP. dGDP + Thioredoxin disulfide + H2O <=> GDP + Thioredoxin (R02019, EC 1.17.4.1). Catalysed by ribonucleoside-diphosphate reductase alpha chain: ASU32_16935; ribonucleoside-diphosphate reductase beta chain: ASU32_16660.
Step 4: dGDP => dGTP. ATP + dGDP <=> ADP + dGTP (R01857, EC 2.7.4.6). Catalysed by nucleoside-diphosphate kinase: ASU32_08315.
Step 5: New starting compound: CDP => dCDP. dCDP + Thioredoxin disulfide + H2O <=> Thioredoxin + CDP (R02024, EC 1.17.4.1). Catalysed by ribonucleoside-diphosphate reductase alpha chain: ASU32_16935; ribonucleoside-diphosphate reductase beta chain: ASU32_16660.
Step 6: dCDP <=> dCTP. ATP + dCDP <=> ADP + dCTP (R02326, EC 2.7.4.6). Catalysed by nucleoside-diphosphate kinase: ASU32_08315.
Step 7: New starting compound: UDP => dUDP. Reaction R02018 (ASU32_16935, ASU32_16660), as in step 1 of reaction sequence 1.
Step 8: dUDP <=> dUTP. Reaction R02331 (ASU32_08315), as in step 2 of reaction sequence 1.

[Reaction sequence 4]
Step 1: L-Glutamine => Carbamoyl phosphate. 2 ATP + L-Glutamine + HCO3- + H2O <=> 2 ADP + Orthophosphate + L-Glutamate + Carbamoyl phosphate (R00575, EC 6.3.5.5). Catalysed by carbamoyl-phosphate synthase large subunit: carB (ASU32_14285); carbamoyl-phosphate synthase small subunit: ASU32_14290.
Step 2: Carbamoyl phosphate => N-Carbamoyl-L-aspartate. Carbamoyl phosphate + L-Aspartate <=> Orthophosphate + N-Carbamoyl-L-aspartate (R01397, EC 2.1.3.2). Catalysed by aspartate carbamoyltransferase catalytic subunit: ASU32_14305.
Step 3: N-Carbamoyl-L-aspartate <=> (S)-Dihydroorotate. (S)-Dihydroorotate + H2O <=> N-Carbamoyl-L-aspartate (R01993, EC 3.5.2.3). Catalysed by dihydroorotase: pyrC (ASU32_14300).
Step 4: (S)-Dihydroorotate <=> Orotate. (S)-Dihydroorotate + Quinone <=> Orotate + Hydroquinone (R01868, EC 1.3.5.2). Catalysed by dihydroorotate dehydrogenase: ASU32_11605.
Step 5: Orotate + 5-Phospho-alpha-D-ribose 1-diphosphate <=> Orotidine 5'-phosphate. Orotidine 5'-phosphate + Diphosphate <=> Orotate + 5-Phospho-alpha-D-ribose 1-diphosphate (R01870, EC 2.4.2.10). Catalysed by orotate phosphoribosyltransferase: ASU32_02680.
Step 6: Orotidine 5'-phosphate => UMP. Orotidine 5'-phosphate <=> UMP + CO2 (R00965, EC 4.1.1.23). Catalysed by orotidine-5'-phosphate decarboxylase: ASU32_14280.

[Further reactions]
- (Z)-3-Ureidoacrylate peracid => (Z)-3-Peroxyaminoacrylate. (Z)-3-Ureidoacrylate peracid + H2O <=> (Z)-3-Peroxyaminoacrylate + Carbamate (R09947, EC 3.5.1.110). Catalysed by ureidoacrylate peracid hydrolase: ASU32_19030.
- Uracil => UMP. UMP + Diphosphate <=> Uracil + 5-Phospho-alpha-D-ribose 1-diphosphate (R00966, EC 2.4.2.9). Catalysed by uracil phosphoribosyltransferase: ASU32_18170; pyrimidine operon attenuation protein / uracil phosphoribosyltransferase: ASU32_14310.
- UMP => Uridine. UMP + H2O <=> Uridine + Orthophosphate (R00963, EC 3.1.3.5). Catalysed by 5'-nucleotidase: ASU32_11715; 5'-nucleotidase: ASU32_02860.
- dUMP => dUDP. ATP + dUMP <=> ADP + dUDP (R02098, EC 2.7.4.9). Catalysed by dTMP kinase: ASU32_17705.
- dUMP => Deoxyuridine. dUMP + H2O <=> Deoxyuridine + Orthophosphate (R02102, EC 3.1.3.5). Catalysed by 5'-nucleotidase: ASU32_11715; 5'-nucleotidase: ASU32_02860.
- Deoxyuridine <=> Uracil. Deoxyuridine + Orthophosphate <=> Uracil + 2-Deoxy-D-ribose 1-phosphate (R02484, EC 2.4.2.4). Catalysed by thymidine phosphorylase: ASU32_18210.
- dTMP => Thymidine. dTMP + H2O <=> Thymidine + Orthophosphate (R01569, EC 3.1.3.5). Catalysed by 5'-nucleotidase: ASU32_11715; 5'-nucleotidase: ASU32_02860.
- Thymidine <=> Thymine + 2-Deoxy-D-ribose 1-phosphate. Thymidine + Orthophosphate <=> Thymine + 2-Deoxy-D-ribose 1-phosphate (R01570, EC 2.4.2.4). Catalysed by thymidine phosphorylase: ASU32_18210.
- dTTP => dTMP. dTTP + H2O <=> dTMP + Diphosphate (R11323, EC 3.6.1.9, 3.6.1.-). Catalysed by nucleoside triphosphate diphosphatase: ASU32_05550; nucleoside triphosphate pyrophosphatase: ASU32_17855.
- Ureidoacrylate => Aminoacrylate + Carbamate. Ureidoacrylate + H2O <=> Aminoacrylate + Carbamate (R09980, EC 3.5.1.110). Catalysed by ureidoacrylate peracid hydrolase: ASU32_19030.
- UTP => UMP. UTP + H2O <=> UMP + Diphosphate (R00662, EC 3.6.1.9, 3.6.1.-). Catalysed by nucleoside triphosphate diphosphatase: ASU32_05550; nucleoside triphosphate pyrophosphatase: ASU32_17855.
- CTP => CMP. CTP + H2O <=> CMP + Diphosphate (R00515, EC 3.6.1.9, 3.6.1.-). Catalysed by nucleoside triphosphate diphosphatase: ASU32_05550; nucleoside triphosphate pyrophosphatase: ASU32_17855.
- CMP => Cytidine. CMP + H2O <=> Cytidine + Orthophosphate (R00511, EC 3.1.3.5). Catalysed by 5'-nucleotidase: ASU32_11715; 5'-nucleotidase: ASU32_02860.
- CMP <=> CDP. ATP + CMP <=> ADP + CDP (R00512, EC 2.7.4.25). Catalysed by CMP/dCMP kinase: ASU32_12805.
- dCMP => Deoxycytidine. dCMP + H2O <=> Deoxycytidine + Orthophosphate (R01664, EC 3.1.3.5). Catalysed by 5'-nucleotidase: ASU32_11715; 5'-nucleotidase: ASU32_02860.
- dCMP <=> dCDP. ATP + dCMP <=> ADP + dCDP (R01665, EC 2.7.4.25). Catalysed by CMP/dCMP kinase: ASU32_12805.
- 2'-Deoxy-5-hydroxymethylcytidine-5'-diphosphate => 2'-Deoxy-5-hydroxymethylcytidine-5'-triphosphate. 2'-Deoxy-5-hydroxymethylcytidine-5'-diphosphate + ATP <=> 2'-Deoxy-5-hydroxymethylcytidine-5'-triphosphate + ADP (R00139, EC 2.7.4.6). Catalysed by nucleoside-diphosphate kinase: ASU32_08315.
- Deoxycytidine => Deoxyuridine. Deoxycytidine + H2O <=> Deoxyuridine + Ammonia (R02485, EC 3.5.4.5). Catalysed by cytidine deaminase: ASU32_18215.
- dCTP => dUTP. dCTP + H2O <=> dUTP + Ammonia (R02325, EC 3.5.4.13). Catalysed by dCTP deaminase: ASU32_02455.
- Cytidine => Uridine. Cytidine + H2O <=> Uridine + Ammonia (R01878, EC 3.5.4.5). Catalysed by cytidine deaminase: ASU32_18215.

[Compounds on the reference map, across all species]
UDP; DNA; RNA; CMP; CTP; L-Glutamine; UTP; Urea; beta-Alanine; UMP; Uracil; CDP; 5-Phospho-alpha-D-ribose 1-diphosphate; Carbamoyl phosphate; Thymine; Thymidine; 3-Oxopropanoate; dCMP; Orotate; Uridine; (S)-Dihydroorotate; dTDP; dTMP; dUMP; Cytosine; Malonate; 5,6-Dihydrouracil; N-Carbamoyl-L-aspartate; dCTP; dTTP; dUTP; Cytidine; Deoxyuridine; 2-Deoxy-D-ribose 1-phosphate; dCDP; Barbiturate; Deoxycytidine; 3',5'-Cyclic CMP; 3-Hydroxypropanoate; Orotidine 5'-phosphate; Pseudouridine 5'-phosphate; (R)-3-Amino-2-methylpropanoate; dUDP; 3'-UMP; Carbamate; Pseudouridine; Methylmalonate; 2',3'-Cyclic CMP; 2',3'-Cyclic UMP; 5-Methylcytosine; 3-Ureidopropionate; 5-Hydroxymethyldeoxycytidylate; 5-Methylbarbiturate; 3'-CMP; P1,P4-Bis(5'-uridyl) tetraphosphate; 2'-Deoxy-5-hydroxymethylcytidine-5'-diphosphate; 2'-Deoxy-5-hydroxymethylcytidine-5'-triphosphate; 3-Oxo-3-ureidopropanoate; (Z)-3-Ureidoacrylate peracid; (Z)-3-Peroxyaminoacrylate; Aminoacrylate; Ureidoacrylate; 3-Oxo-3-ureidoisobutyrate; (R)-5,6-Dihydrothymine; (R)-3-Ureidoisobutyrate; 3',5'-Cyclic UMP

This pathway is Pyrimidine metabolism - Tsukamurella tyrosinosolvens.
KEGG pathway tsm00240
Class: Metabolism > Nucleotide metabolism

[Modules complete in this genome]
- Pyrimidine ribonucleotide biosynthesis, UMP => UDP/UTP,CDP/CTP (M00052)
- Deoxyribonucleotide biosynthesis, ADP/GDP/CDP/UDP => dATP/dGTP/dCTP/dUTP (M00053)
- Pyrimidine deoxyribonucleotide biosynthesis, UDP => dTTP (M00938)

[Related pathways]
- Pentose phosphate pathway; Arginine biosynthesis; Alanine, aspartate and glutamate metabolism; Valine, leucine and isoleucine degradation; beta-Alanine metabolism
